Butanoate metabolism - Brassica rapa (field mustard)
KEGG pathway brp00650
Organism: Brassica rapa (field mustard) (Eukaryotes > Plants > Eudicots > Mustard family)
Projected from a reference pathway through KEGG orthologs, so not all of it need apply to this organism.
Class: Metabolism > Carbohydrate metabolism

GABA (gamma-Aminobutyrate) shunt (module M00027, complete in this genome):
Step 1: L-Glutamate => 4-Aminobutanoate. L-Glutamate <=> 4-Aminobutanoate + CO2 (R00261, EC 4.1.1.15). Catalysed by glutamate decarboxylase: 103869654, 103831077, 103839037, 103840927, 103846253, 103851100, 103854027, 103839459, 103856243, 103856242.
Step 2: 4-Aminobutanoate <=> Succinate semialdehyde. 4-Aminobutanoate + Pyruvate <=> Succinate semialdehyde + L-Alanine (R10178, EC 2.6.1.96). Catalysed by 4-aminobutyrate---pyruvate transaminase: 103869111, 103869108, 103834779.
Step 3: Succinate semialdehyde => Succinate. Succinate semialdehyde + NAD+ + H2O <=> Succinate + NADH + H+ (R00713, EC 1.2.1.24). Catalysed by succinate-semialdehyde dehydrogenase, mitochondrial: 103832421.

Ketone body biosynthesis, acetyl-CoA => acetoacetate/3-hydroxybutyrate/acetone (module M00088, partly present):
Step 1: Acetyl-CoA <=> Acetoacetyl-CoA. 2 Acetyl-CoA <=> CoA + Acetoacetyl-CoA (R00238, EC 2.3.1.9). Catalysed by acetyl-CoA C-acetyltransferase: 103854526, 103874937, 103837242, 103839509.
Step 2: Acetoacetyl-CoA + Acetyl-CoA => (S)-3-Hydroxy-3-methylglutaryl-CoA. (S)-3-Hydroxy-3-methylglutaryl-CoA + CoA <=> Acetyl-CoA + H2O + Acetoacetyl-CoA (R01978, EC 2.3.3.10). Catalysed by hydroxymethylglutaryl-CoA synthase: 103828819, 103853500.
Step 3: (S)-3-Hydroxy-3-methylglutaryl-CoA => Acetoacetate + Acetyl-CoA. (S)-3-Hydroxy-3-methylglutaryl-CoA <=> Acetyl-CoA + Acetoacetate (R01360, EC 4.1.3.4). Catalysed by hydroxymethylglutaryl-CoA lyase: 103829636, 103858342.
Step 4: Acetoacetate <=> (R)-3-Hydroxybutanoate. Reaction R01361. No gene is listed for this step.
Step 5: From the product of step 3: Acetoacetate => Acetone. Reaction R01366. No gene is listed for this step.

Further reactions:
Pyruvate => (S)-2-Acetolactate. (S)-2-Acetolactate + CO2 <=> 2 Pyruvate (R00226, EC 2.2.1.6). Catalysed by acetolactate synthase I/II/III large subunit: 103874743, 103875308; acetolactate synthase I/III small subunit: 103867697, 103857401, 103851035, 103865158.
Butanoic acid => Butanoyl-CoA. ATP + Butanoic acid + CoA <=> AMP + Diphosphate + Butanoyl-CoA (R01176, EC 6.2.1.2). Catalysed by acetate/butyrate---CoA ligase: LOC103869727 (103869727).
Crotonoyl-CoA <=> (S)-3-Hydroxybutanoyl-CoA. (S)-3-Hydroxybutanoyl-CoA <=> Crotonoyl-CoA + H2O (R03026, EC 4.2.1.17). Catalysed by enoyl-CoA hydratase: 103860839.
(S)-3-Hydroxybutanoyl-CoA <=> Acetoacetyl-CoA. (S)-3-Hydroxybutanoyl-CoA + NADP+ <=> Acetoacetyl-CoA + NADPH + H+ (R01976, EC 1.1.1.157). Catalysed by 3-hydroxybutyryl-CoA dehydrogenase: 103869940.
2-Oxoglutarate => 2-Hydroxyglutarate. 2-Hydroxyglutarate + FAD <=> 2-Oxoglutarate + FADH2 (R03534, EC 1.1.99.2). Catalysed by 2-hydroxyglutarate dehydrogenase: 103841581.
4-Hydroxybutanoic acid <=> Succinate semialdehyde. 4-Hydroxybutanoic acid + NADP+ <=> Succinate semialdehyde + H+ + NADPH (R09281, EC 1.1.1.-). Catalysed by glyoxylate/succinic semialdehyde reductase: 103828609, 103872547.

Compounds on the reference map, across all species:
Pyruvate; Acetyl-CoA; L-Glutamate; 2-Oxoglutarate; Succinate; Succinyl-CoA; Fumarate; Methanol; Butanoyl-CoA; Acetoacetate; Acetone; Succinate semialdehyde; Butanoic acid; Acetoacetyl-CoA; 4-Aminobutanoate; (S)-3-Hydroxy-3-methylglutaryl-CoA; (R)-Malate; Diacetyl; (R)-Acetoin; Crotonoyl-CoA; 4-Hydroxybutanoic acid; (R)-3-Hydroxybutanoate; (S)-3-Hydroxybutanoyl-CoA; Maleic acid; Butanal; (S)-Acetoin; Propan-2-ol; Vinylacetyl-CoA; Glutaconyl-1-CoA; Butanoylphosphate; 2-Hydroxyglutarate; (R,R)-Butane-2,3-diol; (S,S)-Butane-2,3-diol; 2-Hydroxyglutaryl-CoA; (R)-3-Hydroxybutanoyl-CoA; (R)-3-((R)-3-Hydroxybutanoyloxy)butanoate; (S)-2-Acetolactate; 1-Butanol; Poly-beta-hydroxybutyrate; 3-Butynoate; 3-Butyn-1-al; 3-Butyn-1-ol; 4-Hydroxybutyryl-CoA; Methyl acetate; meso-2,3-Butanediol; Propane; Butane

Modules complete in this genome:
GABA (gamma-Aminobutyrate) shunt (M00027)

Related pathways:
Glycolysis / Gluconeogenesis; Citrate cycle (TCA cycle); Alanine, aspartate and glutamate metabolism; Arginine and proline metabolism; Pyruvate metabolism; Vitamin B6 metabolism
